Organism: Malus domestica
Source: MapMan bin assignment (PLAZA 5.0)

Genes assigned to this bin (2):
- MD09G1156300
- MD17G1142800

MapMan bin: Coenzyme metabolism > prenylquinone biosynthesis > ubiquinone biosynthesis > hexaprenyldihydroxybenzoate O-methyltransferase (COQ3)
Identifier: 7.8.3.2
Parent bin: Coenzyme metabolism > prenylquinone biosynthesis > ubiquinone biosynthesis
